Glycine, serine and threonine metabolism - Pseudomonas phenolilytica
KEGG pathway pphn00260
Organism: Pseudomonas phenolilytica (Prokaryotes > Bacteria > other Gammaproteobacteria > Pseudomonas)
The steps and any description are KEGG's general ones. This genome's genes are matched to them by orthology.
Class: Metabolism > Amino acid metabolism

Serine is derived from 3-phospho-D-glycerate, an intermediate of glycolysis, and glycine is derived from serine. Threonine is an essential amino acid, which animals cannot synthesize. In bacteria and plants, threonine is derived from aspartate.

Threonine biosynthesis, aspartate => homoserine => threonine (module M00018, complete in this genome):
(1) L-Aspartate => 4-Phospho-L-aspartate. ATP + L-Aspartate <=> ADP + 4-Phospho-L-aspartate (R00480, EC 2.7.2.4). Catalysed by aspartate kinase: HU825_00150, HU825_06080.
(2) 4-Phospho-L-aspartate => L-Aspartate 4-semialdehyde. L-Aspartate 4-semialdehyde + Orthophosphate + NADP+ <=> 4-Phospho-L-aspartate + NADPH + H+ (R02291, EC 1.2.1.11). Catalysed by aspartate-semialdehyde dehydrogenase: asd (HU825_13335).
(3) L-Aspartate 4-semialdehyde <=> L-Homoserine. L-Homoserine + NAD+ <=> L-Aspartate 4-semialdehyde + NADH + H+ (R01773, EC 1.1.1.3). Catalysed by homoserine dehydrogenase: HU825_09980. Alternatively: L-Homoserine + NADP+ <=> L-Aspartate 4-semialdehyde + NADPH + H+ (R01775, EC 1.1.1.3). Catalysed by homoserine dehydrogenase: HU825_09980.
(4) L-Homoserine => O-Phospho-L-homoserine. ATP + L-Homoserine <=> ADP + O-Phospho-L-homoserine (R01771, EC 2.7.1.39). Catalysed by phosphoserine / homoserine phosphotransferase: thrH (HU825_16380); homoserine kinase type II: HU825_05400.
(5) O-Phospho-L-homoserine => L-Threonine. O-Phospho-L-homoserine + H2O <=> L-Threonine + Orthophosphate (R01466, EC 4.2.3.1). Catalysed by threonine synthase: HU825_09985.

Ectoine biosynthesis, aspartate => ectoine (module M00033, complete in this genome):
(1) L-Aspartate => 4-Phospho-L-aspartate. Reaction R00480 (HU825_00150, HU825_06080), as in step 1 of module M00018.
(2) 4-Phospho-L-aspartate => L-Aspartate 4-semialdehyde. Reaction R02291 (asd), as in step 2 of module M00018.
(3) L-Aspartate 4-semialdehyde => L-2,4-Diaminobutanoate. L-Glutamate + L-Aspartate 4-semialdehyde <=> 2-Oxoglutarate + L-2,4-Diaminobutanoate (R06977, EC 2.6.1.76). Catalysed by diaminobutyrate-2-oxoglutarate transaminase: ectB (HU825_06095).
(4) L-2,4-Diaminobutanoate => N(gamma)-Acetyldiaminobutyrate. L-2,4-Diaminobutanoate + Acetyl-CoA <=> N(gamma)-Acetyldiaminobutyrate + CoA (R06978, EC 2.3.1.178). Catalysed by L-2,4-diaminobutyric acid acetyltransferase: ectA (HU825_06100).
(5) N(gamma)-Acetyldiaminobutyrate => Ectoine. N(gamma)-Acetyldiaminobutyrate <=> H2O + Ectoine (R06979, EC 4.2.1.108). Catalysed by L-ectoine synthase: HU825_06090.

Serine biosynthesis, glycerate-3P => serine (module M00020, complete in this genome):
(1) 3-Phospho-D-glycerate <=> 3-Phosphonooxypyruvate. 3-Phospho-D-glycerate + NAD+ <=> 3-Phosphonooxypyruvate + NADH + H+ (R01513, EC 1.1.1.95). Catalysed by D-3-phosphoglycerate dehydrogenase / 2-oxoglutarate reductase: serA (HU825_06855).
(2) 3-Phosphonooxypyruvate <=> O-Phospho-L-serine. O-Phospho-L-serine + 2-Oxoglutarate <=> 3-Phosphonooxypyruvate + L-Glutamate (R04173, EC 2.6.1.52). Catalysed by phosphoserine aminotransferase: serC (HU825_13905), serC (HU825_14985).
(3) O-Phospho-L-serine => L-Serine. O-Phospho-L-serine + H2O <=> L-Serine + Orthophosphate (R00582, EC 3.1.3.3). Catalysed by phosphoserine phosphatase: serB (HU825_02865); phosphoserine / homoserine phosphotransferase: thrH.

Glycine cleavage system (module M00621, complete in this genome):
(1) Glycine + Lipoylprotein <=> [Protein]-S8-aminomethyldihydrolipoyllysine + CO2 (R03425, EC 1.4.4.2). Catalysed by glycine cleavage system P protein (glycine dehydrogenase): gcvP (HU825_13115).
(2) [Protein]-S8-aminomethyldihydrolipoyllysine + Tetrahydrofolate <=> Dihydrolipoylprotein + 5,10-Methylenetetrahydrofolate + Ammonia (R04125, EC 2.1.2.10). Catalysed by glycine cleavage system T protein (aminomethyltransferase): gcvT (HU825_13095), gcvT (HU825_04040).
(3) Dihydrolipoylprotein => Lipoylprotein. Dihydrolipoylprotein + NAD+ <=> Lipoylprotein + NADH + H+ (R03815, EC 1.8.1.4). Catalysed by dihydrolipoyl dehydrogenase: lpdA (HU825_13540).
(4) From the substrate of step 2: Glycine + Tetrahydrofolate => Ammonia + 5,10-Methylenetetrahydrofolate. Glycine + Tetrahydrofolate + NAD+ <=> 5,10-Methylenetetrahydrofolate + Ammonia + CO2 + NADH + H+ (R01221, EC 1.4.1.27). Catalysed by glycine cleavage system P protein (glycine dehydrogenase): gcvP; dihydrolipoyl dehydrogenase: lpdA; glycine cleavage system T protein (aminomethyltransferase): gcvT; glycine cleavage system H protein: gcvH (HU825_13120), gcvH (HU825_04035), HU825_05940.

Further reactions:
* Glycine <=> L-Serine. 5,10-Methylenetetrahydrofolate + Glycine + H2O <=> Tetrahydrofolate + L-Serine (R00945, EC 2.1.2.1). Catalysed by glycine hydroxymethyltransferase: HU825_13105, HU825_08410.
* L-Serine => Pyruvate. L-Serine <=> Pyruvate + Ammonia (R00220, EC 4.3.1.17, 4.3.1.19). Catalysed by L-serine dehydratase: HU825_13100; threonine dehydratase: ilvA (HU825_06890).
* Ectoine => 5-Hydroxyectoine. Ectoine + 2-Oxoglutarate + Oxygen <=> 5-Hydroxyectoine + Succinate + CO2 (R08050, EC 1.14.11.55). Catalysed by ectoine hydroxylase: thpD (HU825_06085).
* L-Threonine <=> Glycine. L-Threonine <=> Glycine + Acetaldehyde (R00751, EC 4.1.2.48). Catalysed by threonine aldolase: HU825_15790.
* Glycine <=> L-Allothreonine. L-Allothreonine <=> Glycine + Acetaldehyde (R06171, EC 4.1.2.48). Catalysed by threonine aldolase: HU825_15790.
* L-Threonine => 2-Oxobutanoate. L-Threonine <=> 2-Oxobutanoate + Ammonia (R00996, EC 4.3.1.19). Catalysed by threonine dehydratase: ilvA.
* D-Serine <=> Pyruvate. D-Serine <=> Pyruvate + Ammonia (R00221, EC 4.3.1.18). Catalysed by D-serine dehydratase: HU825_09605.
* L-Serine => Phosphatidylserine. CDP-diacylglycerol + L-Serine <=> CMP + Phosphatidylserine (R01800, EC 2.7.8.8). Catalysed by CDP-diacylglycerol---serine O-phosphatidyltransferase: pssA (HU825_01345).
* L-Serine => L-Tryptophan. L-Serine + Indoleglycerol phosphate <=> L-Tryptophan + D-Glyceraldehyde 3-phosphate + H2O (R02722, EC 4.2.1.20). Catalysed by tryptophan synthase alpha chain: HU825_04875; tryptophan synthase beta chain: trpB (HU825_13055), trpB (HU825_04870).
* D-Glycerate <=> Hydroxypyruvate. D-Glycerate + NAD+ <=> Hydroxypyruvate + NADH + H+ (R01388, EC 1.1.1.29). Catalysed by glycerate dehydrogenase: HU825_09590.
* D-Glycerate => 2-Phospho-D-glycerate. D-Glycerate + ATP <=> 2-Phospho-D-glycerate + ADP (R08572, EC 2.7.1.165). Catalysed by glycerate 2-kinase: HU825_00805.
* 2-Phospho-D-glycerate <=> 3-Phospho-D-glycerate (R01518, EC 5.4.2.12). Catalysed by 2,3-bisphosphoglycerate-independent phosphoglycerate mutase: HU825_04130.

Modules complete in this genome:
* Serine biosynthesis, glycerate-3P => serine (M00020)
* Ectoine biosynthesis, aspartate => ectoine (M00033)
* Threonine biosynthesis, aspartate => homoserine => threonine (M00018)
* Glycine cleavage system (M00621)
